Organism: Methanohalobium evestigatum Z-7303. Proteins placed by automatic annotation (unreviewed entries).

Sub-pathway: CoA from (R)-pantothenate
Step 3 of 5: phosphopantothenoylcysteine decarboxylase (EC 4.1.1.36); phosphopantothenate--cysteine ligase (CTP) (EC 6.3.2.5). Genes: coaBC (Metev_0806, D7E8N5)
  N-[(R)-4-phosphopantothenoyl]-L-cysteine + H(+) = (R)-4'-phosphopantetheine + CO2 [RHEA:16793]
  (R)-4'-phosphopantothenate + L-cysteine + CTP = N-[(R)-4-phosphopantothenoyl]-L-cysteine + CMP + diphosphate + H(+) [RHEA:19397]
Step 4 of 5: pantetheine-phosphate adenylyltransferase (EC 2.7.7.3). Genes: coaD (Metev_2181, D7EAK8)
  (R)-4'-phosphopantetheine + ATP + H(+) = 3'-dephospho-CoA + diphosphate [RHEA:19801]

Not placed at a step:
Member: aspartate 1-decarboxylase (EC 4.1.1.11); tyrosine decarboxylase (EC 4.1.1.25). Genes: mfnA (Metev_2260, D7EBV8)
  L-aspartate + H(+) = beta-alanine + CO2 [RHEA:19497]
  L-tyrosine + H(+) = tyramine + CO2 [RHEA:14345]
Member: 4-phosphopantoate--beta-alanine ligase (EC 6.3.2.36). Genes: Metev_0804 (D7E8N3)
  (R)-4-phosphopantoate + beta-alanine + ATP = (R)-4'-phosphopantothenate + AMP + diphosphate + H(+) [RHEA:27930]
Member: pantoate kinase (EC 2.7.1.169). Genes: Metev_0805 (D7E8N4)
  (R)-pantoate + ATP = (R)-4-phosphopantoate + ADP + H(+) [RHEA:28246]
Member: GTP-dependent dephospho-CoA kinase (EC 2.7.1.237). Genes: Metev_0570 (D7E8D9)
  3'-dephospho-CoA + GTP = GDP + CoA + H(+) [RHEA:61156]

Pathway: coenzyme A biosynthesis (cofactor biosynthesis) in Methanohalobium evestigatum Z-7303.
